Organism: Planococcus halotolerans. Proteins placed by automatic annotation (unreviewed entries).

Sub-pathway: 5-phospho-alpha-D-ribose 1-diphosphate from D-ribose 5-phosphate (route I)
Step 1 of 1: ribose-phosphate diphosphokinase (EC 2.7.6.1). Genes: prs (DP120_17965, A0A365KJD2), prs (DP120_08465, A0A365L2F6)
  D-ribose 5-phosphate + ATP = 5-phospho-alpha-D-ribose 1-diphosphate + AMP + H(+) [RHEA:15609]

Not placed at a step:
Member: phosphopentomutase (EC 5.4.2.7). Genes: deoB (DP120_05880, A0A365L1R9)
  alpha-D-ribose 1-phosphate = D-ribose 5-phosphate [RHEA:18793]
  2-deoxy-alpha-D-ribose 1-phosphate = 2-deoxy-D-ribose 5-phosphate [RHEA:27658]

Pathway: 5-phospho-alpha-D-ribose 1-diphosphate biosynthesis (metabolic intermediate biosynthesis) in Planococcus halotolerans.
